A KEGG organism pathway
Organism: Propioniciclava soli (Prokaryotes > Bacteria > Actinomycetota > Propioniciclava)
Derived from the reference map by orthology, which does not show that the pathway is active here.
Only part of this genome's gene assignments is listed here.

Reactions
L-Tyrosine => L-Tyrosyl-tRNA(Tyr). ATP + L-Tyrosine + tRNA(Tyr) <=> AMP + Diphosphate + L-Tyrosyl-tRNA(Tyr) (R02918, EC 6.1.1.1). Catalysed by tyrosyl-tRNA synthetase: tyrS (PCC79_06270).
L-Alanine => L-Alanyl-tRNA. ATP + L-Alanine + tRNA(Ala) <=> AMP + Diphosphate + L-Alanyl-tRNA (R03038, EC 6.1.1.7). Catalysed by alanyl-tRNA synthetase: alaS (PCC79_08980).
L-Arginine => L-Arginyl-tRNA(Arg). ATP + L-Arginine + tRNA(Arg) <=> AMP + Diphosphate + L-Arginyl-tRNA(Arg) (R03646, EC 6.1.1.19). Catalysed by arginyl-tRNA synthetase: argS (PCC79_14320).
L-Asparaginyl-tRNA(Asn) => L-Aspartyl-tRNA(Asn). L-Asparaginyl-tRNA(Asn) + L-Glutamate + Orthophosphate + ADP <=> L-Aspartyl-tRNA(Asn) + L-Glutamine + ATP + H2O (R04212, EC 6.3.5.6). Catalysed by aspartyl-tRNA(Asn)/glutamyl-tRNA(Gln) amidotransferase subunit A: gatA (PCC79_09285); aspartyl-tRNA(Asn)/glutamyl-tRNA(Gln) amidotransferase subunit B: gatB (PCC79_09280); aspartyl-tRNA(Asn)/glutamyl-tRNA(Gln) amidotransferase subunit C: gatC (PCC79_09290).
L-Cysteine => L-Cysteinyl-tRNA(Cys). ATP + L-Cysteine + tRNA(Cys) <=> AMP + Diphosphate + L-Cysteinyl-tRNA(Cys) (R03650, EC 6.1.1.16). Catalysed by cysteinyl-tRNA synthetase: cysS (PCC79_02710).
Glutaminyl-tRNA => L-Glutamyl-tRNA(Gln). Glutaminyl-tRNA + L-Glutamate + Orthophosphate + ADP <=> L-Glutamyl-tRNA(Gln) + L-Glutamine + ATP + H2O (R03905, EC 6.3.5.7). Catalysed by aspartyl-tRNA(Asn)/glutamyl-tRNA(Gln) amidotransferase subunit A: gatA; aspartyl-tRNA(Asn)/glutamyl-tRNA(Gln) amidotransferase subunit B: gatB; aspartyl-tRNA(Asn)/glutamyl-tRNA(Gln) amidotransferase subunit C: gatC.
L-Histidine => L-Histidyl-tRNA(His). ATP + L-Histidine + tRNA(His) <=> AMP + Diphosphate + L-Histidyl-tRNA(His) (R03655, EC 6.1.1.21). Catalysed by histidyl-tRNA synthetase: hisS (PCC79_09030).
L-Isoleucine => L-Isoleucyl-tRNA(Ile). ATP + L-Isoleucine + tRNA(Ile) <=> AMP + Diphosphate + L-Isoleucyl-tRNA(Ile) (R03656, EC 6.1.1.5). Catalysed by isoleucyl-tRNA synthetase: ileS (PCC79_01955).
L-Leucine => L-Leucyl-tRNA. ATP + L-Leucine + tRNA(Leu) <=> AMP + Diphosphate + L-Leucyl-tRNA (R03657, EC 6.1.1.4). Catalysed by leucyl-tRNA synthetase: leuS (PCC79_10215).
L-Lysine => L-Lysyl-tRNA. ATP + L-Lysine + tRNA(Lys) <=> AMP + Diphosphate + L-Lysyl-tRNA (R03658, EC 6.1.1.6). Catalysed by lysyl-tRNA synthetase, class II: lysS (PCC79_14555).
L-Methionine => L-Methionyl-tRNA. ATP + L-Methionine + tRNA(Met) <=> AMP + Diphosphate + L-Methionyl-tRNA (R03659, EC 6.1.1.10). Catalysed by methionyl-tRNA synthetase: metG (PCC79_05500).
L-Methionyl-tRNA + 10-Formyltetrahydrofolate <=> Tetrahydrofolate + N-Formylmethionyl-tRNA (R03940, EC 2.1.2.9). Catalysed by methionyl-tRNA formyltransferase: fmt (PCC79_08835).
L-Phenylalanine => L-Phenylalanyl-tRNA(Phe). ATP + L-Phenylalanine + tRNA(Phe) <=> AMP + Diphosphate + L-Phenylalanyl-tRNA(Phe) (R03660, EC 6.1.1.20). Catalysed by phenylalanyl-tRNA synthetase alpha chain: pheS (PCC79_06195); phenylalanyl-tRNA synthetase beta chain: pheT (PCC79_06200).
L-Serine => L-Seryl-tRNA(Ser). ATP + L-Serine + tRNA(Ser) <=> AMP + Diphosphate + L-Seryl-tRNA(Ser) (R03662, EC 6.1.1.11). Catalysed by seryl-tRNA synthetase: serS (PCC79_15450).
L-Threonine => L-Threonyl-tRNA(Thr). ATP + L-Threonine + tRNA(Thr) <=> AMP + Diphosphate + L-Threonyl-tRNA(Thr) (R03663, EC 6.1.1.3). Catalysed by threonyl-tRNA synthetase: thrS (PCC79_07815).
L-Tryptophan => L-Tryptophanyl-tRNA(Trp). ATP + L-Tryptophan + tRNA(Trp) <=> AMP + Diphosphate + L-Tryptophanyl-tRNA(Trp) (R03664, EC 6.1.1.2). Catalysed by tryptophanyl-tRNA synthetase: trpS (PCC79_09860).
L-Valine => L-Valyl-tRNA(Val). ATP + L-Valine + tRNA(Val) <=> AMP + Diphosphate + L-Valyl-tRNA(Val) (R03665, EC 6.1.1.9). Catalysed by valyl-tRNA synthetase: valS (PCC79_10570).
L-Aspartate => L-Aspartyl-tRNA(Asp). tRNA(Asp) + L-Aspartate + ATP <=> L-Aspartyl-tRNA(Asp) + Diphosphate + AMP (R05577, EC 6.1.1.12). Catalysed by aspartyl-tRNA synthetase: aspS (PCC79_09010).
L-Glutamate => L-Glutamyl-tRNA(Glu). tRNA(Glu) + L-Glutamate + ATP <=> L-Glutamyl-tRNA(Glu) + Diphosphate + AMP (R05578, EC 6.1.1.17). Catalysed by glutamyl-tRNA synthetase: gltX (PCC79_04590), gluQRS (PCC79_07110).
L-Serine => L-Seryl-tRNA(Sec). ATP + L-Serine + tRNA(Sec) <=> AMP + Diphosphate + L-Seryl-tRNA(Sec) (R08218, EC 6.1.1.11). Catalysed by seryl-tRNA synthetase: serS.

Other genes on the map
PCC79_13585: tRNA-Asp [K14221]
PCC79_04460: tRNA-Trp [K14235]

The pathway described above: Aminoacyl-tRNA biosynthesis - Propioniciclava soli
KEGG pathway psoi00970
Class: Genetic Information Processing > Translation
